One subsystem of EMBL GEMs Helicobacter cetorum MIT 00 7128, a genome-scale metabolic model of Helicobacter cetorum MIT 00 7128: 35 reactions and 11 genes.
The model file names no subsystems; reactions are grouped by the subsystem or pathway that their identifiers have in BiGG, VMH, KEGG or MetaCyc, so a group may be only a fragment of its pathway.

- FAD + Tetradecanoyl-CoA (n-C14:0CoA) <-> FADH2 + Trans-Tetradec-2-enoyl-CoA in the cytosol. Acyl-CoA dehydrogenase (tetradecanoyl-CoA) (EC 1.3.99.3), no gene assigned.
- Tetradecenoyl-CoA (n-C14:1CoA) <-> Trans-Tetradec-2-enoyl-CoA in the cytosol. 3-cis-2-trans-enoyl-CoA isomerase (EC 5.3.3.8), encoded by WP_014660614.1.
- Hexadecenoyl-CoA (n-C16:1CoA) <-> Trans-Hexadec-2-enoyl-CoA in the cytosol. 3-cis-2-trans-enoyl-CoA isomerase (EC 5.3.3.8), encoded by WP_014660614.1.
- FAD + Palmitoyl-CoA (n-C16:0CoA) <-> FADH2 + Trans-Hexadec-2-enoyl-CoA in the cytosol. Acyl-CoA dehydrogenase (hexadecanoyl-CoA) (EC 1.3.99.3), no gene assigned.
- (S)-3-Hydroxyhexadecanoyl-CoA <-> H2O + Trans-Hexadec-2-enoyl-CoA in the cytosol. 3-hydroxyacyl-CoA dehydratase (3-hydroxyhexadecanoyl-CoA) (EC 4.2.1.74), no gene assigned.
- Octadecenoyl-CoA (n-C18:1CoA) <-> Trans-Octadec-2-enoyl-CoA in the cytosol. 3-cis-2-trans-enoyl-CoA isomerase (EC 5.3.3.8), encoded by WP_014660614.1.
- (S)-3-Hydroxyoctadecanoyl-CoA <-> H2O + Trans-Octadec-2-enoyl-CoA in the cytosol. 3-hydroxyacyl-CoA dehydratase (3-hydroxyoctadecanoyl-CoA) (EC 4.2.1.134), no gene assigned.
- (S)-3-Hydroxyhexadecanoyl-CoA + NAD+ -> 3-Oxohexadecanoyl-CoA + H+ + NADH in the cytosol. 3-hydroxyacyl-CoA dehydrogenase (3-oxohexadecanoyl-CoA) (EC 1.1.1.35), encoded by WP_014660614.1.
- Acetyl-CoA + Tetradecanoyl-CoA (n-C14:0CoA) <-> 3-Oxohexadecanoyl-CoA + CoA in the cytosol. Acetyl-CoA C-acyltransferase (tetradecanoyl-CoA) (r) (EC 2.3.1.9), no gene assigned.
- 3-Oxooctadecanoyl-CoA + CoA <-> Acetyl-CoA + Palmitoyl-CoA (n-C16:0CoA) in the cytosol. Acetyl-CoA acyltransferase (hexadecanoyl-CoA), (r), no gene assigned.
- Acetyl-CoA + ATP + Bicarbonate -> ADP + H+ + Malonyl-CoA + Phosphate in the cytosol. Acetyl-CoA carboxylase (EC 6.4.1.2), encoded by WP_014661118.1 and WP_014661398.1 and WP_014661413.1 and WP_043902632.1.
- Acyl carrier protein + Malonyl-CoA <-> CoA + Malonyl-[acyl-carrier protein] in the cytosol. Malonyl-CoA-ACP transacylase (EC 2.3.1.86), encoded by WP_014660623.1.
- Acetoacetyl-ACP + 14 H+ + 4 Malonyl-[acyl-carrier protein] + 10 NADPH -> 4 Acyl carrier protein + 4 CO2 + Dodecanoyl-ACP (n-C12:0ACP) + 5 H2O + 10 NADP+ in the cytosol. Fatty acid biosynthesis (n-C12:0), no gene assigned.
- Acyl carrier protein + Acetyl-CoA <-> Acetyl-ACP + CoA in the cytosol. Acetyl-CoA ACP transacylase (EC 2.3.1.86), encoded by WP_014660759.1.
- Acetyl-ACP + H+ + Malonyl-[acyl-carrier protein] -> Acyl carrier protein + Acetoacetyl-ACP + CO2 in the cytosol. Beta-ketoacyl-ACP synthase (EC 2.3.1.86), encoded by WP_014661397.1.
- Acetoacetyl-ACP + 17 H+ + 5 Malonyl-[acyl-carrier protein] + 12 NADPH -> 5 Acyl carrier protein + 5 CO2 + 6 H2O + Myristoyl-ACP (n-C14:0ACP) + 12 NADP+ in the cytosol. Fatty acid biosynthesis (n-C14:0), encoded by WP_014660385.1 and WP_014660752.1 and WP_014661395.1 and WP_014661397.1.
- Acetoacetyl-ACP + 16 H+ + 5 Malonyl-[acyl-carrier protein] + 11 NADPH -> 5 Acyl carrier protein + 5 CO2 + 6 H2O + 11 NADP+ + Cis-tetradec-7-enoyl-[acyl-carrier protein] (n-C14:1) in the cytosol. Fatty acid biosynthesis (n-C14:1), no gene assigned.
- Acetoacetyl-ACP + 20 H+ + 6 Malonyl-[acyl-carrier protein] + 14 NADPH -> 6 Acyl carrier protein + 6 CO2 + 7 H2O + 14 NADP+ + Palmitoyl-ACP (n-C16:0ACP) in the cytosol. Fatty acid biosynthesis (n-C16:0), encoded by WP_014660385.1 and WP_014660752.1 and WP_014661395.1 and WP_014661397.1.
- Acetoacetyl-ACP + 22 H+ + 7 Malonyl-[acyl-carrier protein] + 15 NADPH -> 7 Acyl carrier protein + 7 CO2 + 8 H2O + 15 NADP+ + Cis-octadec-11-enoyl-[acyl-carrier protein] (n-C18:1) in the cytosol. Fatty acid biosynthesis (n-C18:1), encoded by WP_014660385.1 and WP_014660752.1 and WP_014661395.1 and WP_014661397.1.
- Dodecanoyl-ACP (n-C12:0ACP) + 2 H+ + Malonyl-[acyl-carrier protein] + NADPH -> (R)-3-Hydroxytetradecanoyl-[acyl-carrier protein] + Acyl carrier protein + CO2 + NADP+ in the cytosol. 3-hydroxy-myristoyl-ACP synthesis, no gene assigned.
- Acetyl-CoA + H+ + Malonyl-[acyl-carrier protein] -> Acetoacetyl-ACP + CO2 + CoA in the cytosol. Beta-ketoacyl-ACP synthase (2) (EC 2.3.1.180), encoded by WP_014660759.1.
- Acetoacetyl-CoA + H+ + NADH <-> (S)-3-Hydroxybutanoyl-CoA + NAD+ in the cytosol. 3-hydroxyacyl-CoA dehydrogenase (acetoacetyl-CoA) (EC 1.1.1.35), no gene assigned.
- (S)-3-Hydroxybutanoyl-CoA + NAD+ -> Acetoacetyl-CoA + H+ + NADH in the cytosol. 3-hydroxyacyl-CoA dehydrogenase (acetoacetyl-CoA) (EC 1.1.1.35), encoded by WP_014660614.1.
- 3-Oxohexanoyl-CoA + H+ + NADH <-> (S)-3-Hydroxyhexanoyl-CoA + NAD+ in the cytosol. 3-hydroxyacyl-CoA dehydrogenase (3-oxohexanoyl-CoA) (EC 1.1.1.35), no gene assigned.
- (S)-3-Hydroxyhexanoyl-CoA + NAD+ -> 3-Oxohexanoyl-CoA + H+ + NADH in the cytosol. 3-hydroxyacyl-CoA dehydrogenase (3-oxohexanoyl-CoA) (EC 1.1.1.35), encoded by WP_014660614.1.
- 3-Oxooctanoyl-CoA + H+ + NADH <-> (S)-3-Hydroxyoctanoyl-CoA + NAD+ in the cytosol. 3-hydroxyacyl-CoA dehydrogenase (3-oxooctanoyl-CoA) (EC 1.1.1.35), no gene assigned.
- (S)-3-Hydroxyoctanoyl-CoA + NAD+ -> 3-Oxooctanoyl-CoA + H+ + NADH in the cytosol. 3-hydroxyacyl-CoA dehydrogenase (3-oxooctanoyl-CoA) (EC 1.1.1.35), encoded by WP_014660614.1.
- 3-Oxodecanoyl-CoA + H+ + NADH <-> (S)-3-Hydroxydecanoyl-CoA + NAD+ in the cytosol. 3-hydroxyacyl-CoA dehydrogenase (3-oxodecanoyl-CoA) (EC 1.1.1.35), no gene assigned.
- (S)-3-Hydroxydecanoyl-CoA + NAD+ -> 3-Oxodecanoyl-CoA + H+ + NADH in the cytosol. 3-hydroxyacyl-CoA dehydrogenase (3-oxodecanoyl-CoA) (EC 1.1.1.35), encoded by WP_014660614.1.
- 3-Oxododecanoyl-CoA + H+ + NADH <-> (S)-3-Hydroxydodecanoyl-CoA + NAD+ in the cytosol. 3-hydroxyacyl-CoA dehydrogenase (3-oxododecanoyl-CoA) (EC 1.1.1.35), no gene assigned.
- (S)-3-Hydroxydodecanoyl-CoA + NAD+ -> 3-Oxododecanoyl-CoA + H+ + NADH in the cytosol. 3-hydroxyacyl-CoA dehydrogenase (3-oxododecanoyl-CoA) (EC 1.1.1.35), encoded by WP_014660614.1.
- 3-Oxotetradecanoyl-CoA + H+ + NADH <-> (S)-3-Hydroxytetradecanoyl-CoA + NAD+ in the cytosol. 3-hydroxyacyl-CoA dehydrogenase (3-oxotetradecanoyl-CoA) (EC 1.1.1.35), no gene assigned.
- (S)-3-Hydroxytetradecanoyl-CoA + NAD+ -> 3-Oxotetradecanoyl-CoA + H+ + NADH in the cytosol. 3-hydroxyacyl-CoA dehydrogenase (3-oxotetradecanoyl-CoA) (EC 1.1.1.35), encoded by WP_014660614.1.
- 3-Oxooctadecanoyl-CoA + H+ + NADH <-> (S)-3-Hydroxyoctadecanoyl-CoA + NAD+ in the cytosol. 3-hydroxyacyl-CoA dehydrogenase (3-oxooctadecanoyl-CoA), peroxisomal (EC 1.1.1.35), no gene assigned.
- (S)-3-Hydroxyoctadecanoyl-CoA + NAD+ -> 3-Oxooctadecanoyl-CoA + H+ + NADH in the cytosol. 3-hydroxyacyl-CoA dehydrogenase (3-oxooctadecanoyl-CoA) (EC 1.1.1.35), encoded by WP_014660614.1.

Subsystem: Membrane Lipid Metabolism